A KEGG organism pathway
Organism: Mycolicibacterium aubagnense (Prokaryotes > Bacteria > Actinomycetota > Mycolicibacterium)
The steps and any description are KEGG's general ones. This genome's genes are matched to them by orthology.
Only part of this genome's gene assignments is listed here.

Reactions
  Daidzin => Daidzein. Daidzin + H2O <=> Daidzein + beta-D-Glucose (R13051, EC 3.2.1.21). Catalysed by beta-glucosidase: MAUB_34400.
  Genistin => Genistein. Genistin + H2O <=> Genistein + beta-D-Glucose (R13052, EC 3.2.1.21). Catalysed by beta-glucosidase: MAUB_34400.
  Isoquercitrin => Quercetin. Isoquercitrin + H2O <=> Quercetin + beta-D-Glucose (R13065, EC 3.2.1.21). Catalysed by beta-glucosidase: MAUB_34400.
  Naringenin 7-O-beta-D-glucoside => Naringenin. Naringenin 7-O-beta-D-glucoside + H2O <=> Naringenin + beta-D-Glucose (R13081, EC 3.2.1.21). Catalysed by beta-glucosidase: MAUB_34400.

This pathway is Degradation of flavonoids - Mycolicibacterium aubagnense.
KEGG pathway maub00946
Class: Metabolism > Biosynthesis of other secondary metabolites
